Organism: Olleya aquimaris. Proteins placed by automatic annotation (unreviewed entries).

Member: ribonucleoside-diphosphate reductase (EC 1.17.4.1). Genes: LY08_01373 (A0A327RHL5)
  a 2'-deoxyribonucleoside 5'-diphosphate + [thioredoxin]-disulfide + H2O = a ribonucleoside 5'-diphosphate + [thioredoxin]-dithiol [RHEA:23252]
Other members. Genes: LY08_01372 (A0A327RHS4)

Pathway: DNA replication (genetic information processing) in Olleya aquimaris.
